# Multi-process regulation > phosphatidylinositol and inositol phosphate system > biosynthesis > phosphatidylinositol kinase activities > phosphatidylinositol 4-phosphate 5-kinase (PIP5K)

Organism: Spirodela polyrhiza
Source: MapMan bin assignment (MapMan store resource 545)

Genes assigned to this bin (5):
- spipo15g0025200
- spipo3g0062200
- spipo15g0023300
- spipo16g0041800
- spipo4g0007200

Identifier: 27.6.1.4.2
Parent bin: Multi-process regulation > phosphatidylinositol and inositol phosphate system > biosynthesis > phosphatidylinositol kinase activities
